# maple syrup urine disease pathway

Organism: Canis lupus familiaris
Source: Rat Genome Database Pathway Ontology annotations
Evidence codes: ISO sequence orthology

An autosomal recessive condition resulting from alterations in branched-chain amino acid metabolic pathways. It has several forms and a range of phenotypes.

Genes annotated directly: ISO from SMPDB (30):
- ABAT (4-aminobutyrate aminotransferase)
- ACAA2 (acetyl-CoA acyltransferase 2)
- ACAD8 (acyl-CoA dehydrogenase family member 8)
- ACADM (acyl-CoA dehydrogenase medium chain)
- ACADS (acyl-CoA dehydrogenase short chain)
- ACADSB (acyl-CoA dehydrogenase short/branched chain)
- ACAT1 (acetyl-CoA acetyltransferase 1)
- ALDH2 (aldehyde dehydrogenase 2 family member)
- ALDH6A1 (aldehyde dehydrogenase 6 family member A1)
- AOX2 (aldehyde oxidase 2)
- AUH (AU RNA binding methylglutaconyl-CoA hydratase)
- BCAT1 (branched chain amino acid transaminase 1)
- BCKDHA (branched chain keto acid dehydrogenase E1 subunit alpha)
- BCKDHB (branched chain keto acid dehydrogenase E1 subunit beta)
- DBT (dihydrolipoamide branched chain transacylase E2)
- DLD (dihydrolipoamide dehydrogenase)
- ECHS1 (enoyl-CoA hydratase, short chain 1)
- HIBADH (3-hydroxyisobutyrate dehydrogenase)
- HIBCH (3-hydroxyisobutyryl-CoA hydrolase)
- HMGCL (3-hydroxy-3-methylglutaryl-CoA lyase)
- HMGCS2 (3-hydroxy-3-methylglutaryl-CoA synthase 2)
- HSD17B10 (hydroxysteroid 17-beta dehydrogenase 10)
- IVD (isovaleryl-CoA dehydrogenase)
- MCCC1 (methylcrotonyl-CoA carboxylase subunit 1)
- MCCC2 (methylcrotonyl-CoA carboxylase subunit 2)
- MCEE (methylmalonyl-CoA epimerase)
- MMUT (methylmalonyl-CoA mutase)
- OXCT1 (3-oxoacid CoA-transferase 1)
- PCCA (propionyl-CoA carboxylase subunit alpha)
- PCCB (propionyl-CoA carboxylase subunit beta)

Identifier: PW:0001870
Synonyms: branched chain ketoaciduria pathway; dihydrolipoamide dehydrogenase deficiency pathway; ketoacidemia pathway
Parent terms: is a inborn error of amino acid metabolism pathway; is a inborn error of brain metabolic pathway
